Organism: Gordonia alkanivorans CGMCC 6845. Proteins placed by automatic annotation (unreviewed entries).

Member: glucose-1-phosphate adenylyltransferase (EC 2.7.7.27). Genes: glgC (V525_08445, W9DKG6)
  alpha-D-glucose 1-phosphate + ATP + H(+) = ADP-alpha-D-glucose + diphosphate [RHEA:12120]
Other members. Genes: glgB (V525_02255, W9DMU4)

Pathway: glycogen biosynthesis (glycan biosynthesis) in Gordonia alkanivorans CGMCC 6845.
